Inositol phosphate metabolism in unclassified Blautia (metagenomic species pangenome msp_0162)
Subsystem of Gut microbiome atlas model msp_0162, a genome-scale metabolic model of unclassified Blautia (metagenomic species pangenome msp_0162). It holds 3 reactions.
The model file names no subsystems; reactions are grouped by the subsystem or pathway that their identifiers have in BiGG, VMH, KEGG or MetaCyc, so a group may be only a fragment of its pathway.

1. myo-Inositol 1-phosphate phosphahydrolase, EC 3.1.3.25
   H2O + Inositol 1-phosphate → Phosphate + H+ + L-Inositol  (cytosol)

2. myo-Inositol 4-phosphate phosphahydrolase, EC 3.1.3.25
   H2O + Inositol 4-phosphate → Phosphate + H+ + L-Inositol  (cytosol)

3. 2,4,6/3,5-Pentahydroxycyclohexanone hydro-lyase, EC 4.2.1.44
   2-Inosose → H2O + DKDI  (cytosol)